Sphingolipid metabolism in Gasterosteus aculeatus aculeatus

Class: Lipid metabolism. Proteins placed by automatic annotation (unreviewed entries).

Member: sphingomyelin phosphodiesterase (EC 3.1.4.12). Genes: ENSGACG00000002282.2 (G3NCC1)
  a sphingomyelin + H2O = phosphocholine + an N-acylsphing-4-enine + H(+) [RHEA:19253]
  an N-(acyl)-sphingosylphosphocholine + H2O = an N-acyl-sphingoid base + phosphocholine + H(+) [RHEA:45300]
  1-hexadecanoyl-sn-glycero-3-phosphocholine + H2O = 1-hexadecanoyl-sn-glycerol + phosphocholine + H(+) [RHEA:41119]
  1-O-octadecyl-sn-glycero-3-phosphocholine + H2O = 1-O-octadecyl-sn-glycerol + phosphocholine + H(+) [RHEA:39923]
  a sphingosylphosphocholine + H2O = a sphingoid base + phosphocholine + H(+) [RHEA:45296]
  N-(hexadecanoyl)-sphing-4-enine-1-phosphocholine + H2O = N-hexadecanoylsphing-4-enine + phosphocholine + H(+) [RHEA:45644]
  N-(15Z-tetracosenoyl)sphing-4-enine-1-phosphocholine + H2O = N-(15Z-tetracosenoyl)-sphing-4-enine + phosphocholine + H(+) [RHEA:45320]
  N-(tetracosanoyl)-sphing-4-enine-1-phosphocholine + H2O = N-tetracosanoyl-sphing-4-enine + phosphocholine + H(+) [RHEA:45324]
Member: ceramidase (EC 3.5.1.23). Genes: ENSGACG00000007629.2 (G3NXP7), ENSGACG00000017858.2 (G3Q151), ENSGACG00000020151.2 (G3Q9Q6)
  an N-acylsphing-4-enine + H2O = sphing-4-enine + a fatty acid [RHEA:20856]
  N-(9Z-octadecenoyl)-sphing-4-enine + H2O = sphing-4-enine + (9Z)-octadecenoate [RHEA:41299]
  an N-acylsphinganine + H2O = sphinganine + a fatty acid [RHEA:33551]
Member. Genes: ENSGACG00000003246.2 (G3NG19), ENSGACG00000005325.2 (G3NNZ9), ENSGACG00000005678.2 (G3NQA6), ENSGACG00000010353.2 (G3P7Y1), ENSGACG00000011695.2 (G3PD01), ENSGACG00000013162.2 (G3PIH9), ENSGACG00000015496.2 (G3PS62)
  sphinganine + octadecanoyl-CoA = N-(octadecanoyl)-sphinganine + CoA + H(+) [RHEA:36547]
Member. Genes: ENSGACG00000015449.2 (G3PRZ6)
  UDP-alpha-D-xylose + an N-acylsphing-4-enine = a beta-D-xylosyl-(1<->1')-N-acylsphing-4-enine + UDP + H(+) [RHEA:70243]
  N-(9Z-octadecenoyl)-sphing-4-enine + UDP-alpha-D-xylose = beta-D-xylosyl-(1<->1')-N-(9Z-octadecenoyl)-sphing-4-enine + UDP + H(+) [RHEA:70247]
